# Redox homeostasis > thiol-based redox regulation > thioredoxin activities > plastidial thioredoxin (WCRKC)

Organism: Lupinus albus
Source: MapMan bin assignment (PLAZA 5.0)

Genes assigned to this bin (2):
- Lalb_Chr15g0079071
- Lalb_Chr21g0313761

Identifier: 10.4.3.9
Parent bin: Redox homeostasis > thiol-based redox regulation > thioredoxin activities
